# Bacterial secretion system - Serratia rhizosphaerae
KEGG pathway srhz03070
Organism: Serratia rhizosphaerae (Prokaryotes > Bacteria > Enterobacteria > Serratia)
The steps and any description are KEGG's general ones. This genome's genes are matched to them by orthology.
Class: Environmental Information Processing > Membrane transport

Gram-negative bacteria secrete a wide range of proteins whose functions include biogenesis of organelles, such as pilli and flagella, nutrient acquisition, virulence, and efflux of drugs and other toxins. Six distinct secretion systems have been shown to mediate protein export through the inner and outer membranes of Gram-negative bacteria. These pathways are highly conserved throughout the Gram-negative bacterial species. In Gram-positive bacteria, secreted proteins are commonly translocated across the single membrane by the Sec pathway or the two-arginine (Tat) pathway.

Genes:
  tolC (FO014_13025): outer membrane channel protein TolC [K12340]
  FO014_13220: TolC family outer membrane protein [K12340]
  FO014_13325: type III secretion protein [K04056]
  FO014_13375: EscC/YscC/HrcC family type III secretion system outer membrane ring protein [K03219]
  FO014_13305: YopN family type III secretion system gatekeeper subunit [K04058]
  FO014_13395: EscJ/YscJ/HrcJ family type III secretion inner membrane ring protein [K03222]
  FO014_13340: EscR/YscR/HrcR family type III secretion system export apparatus protein [K03226]
  FO014_13345: EscS/YscS/HrcS family type III secretion system export apparatus protein [K03227]
  FO014_13350: EscT/YscT/HrcT family type III secretion system export apparatus protein [K03228]
  FO014_13355: EscU/YscU/HrcU family type III secretion system export apparatus switch protein [K03229]
  FO014_13310: EscV/YscV/HrcV family type III secretion system export apparatus protein [K03230]
  FO014_13320: EscN/YscN/HrcN family type III secretion system ATPase [K03224; EC 7.4.2.8]
  FO014_13335: aldolase [K03225]
  FO014_13385: HrpE/YscL family type III secretion apparatus protein [K03223]
  FO014_01590: prepilin peptidase [K02464; EC 3.4.23.43, 2.1.1.-]
  secD (FO014_04990): protein translocase subunit SecD [K03072]
  secF (FO014_04985): protein translocase subunit SecF [K03074]
  secE (FO014_08615): preprotein translocase subunit SecE [K03073]
  secG (FO014_07975): preprotein translocase subunit SecG [K03075]
  secY (FO014_11765): preprotein translocase subunit SecY [K03076]
  yajC (FO014_04995): preprotein translocase subunit YajC [K03210]
  yidC (FO014_09985): membrane protein insertase YidC [K03217]
  secA (FO014_06230): preprotein translocase subunit SecA [K03070; EC 7.4.2.8]
  secM (FO014_06235): secA regulator SecM [K13301]
  ftsY (FO014_08995): signal recognition particle-docking protein FtsY [K03110]
  secB (FO014_10620): protein-export chaperone SecB [K03071]
  FO014_05800: signal recognition particle protein [K03106; EC 3.6.5.4]
  tatA (FO014_08765): Sec-independent protein translocase subunit TatA [K03116]
  tatB (FO014_08760): Sec-independent protein translocase subunit TatB [K03117]
  tatC (FO014_08755): Sec-independent protein translocase subunit TatC [K03118]
  tatE (FO014_04400): twin-arginine translocase subunit TatE [K03425]
  tssI (FO014_09725): type VI secretion system tip protein VgrG [K11904]
  tssI (FO014_10410): type VI secretion system tip protein VgrG [K11904]
  tssI (FO014_12870): type VI secretion system tip protein VgrG [K11904]
  tssI (FO014_19265): type VI secretion system tip protein VgrG [K11904]
  FO014_11025: type VI secretion system tube protein Hcp [K11903]
  FO014_19335: type VI secretion system tube protein Hcp [K11903]
  FO014_19995: type VI secretion system tube protein Hcp [K11903]
  tssJ (FO014_19375): type VI secretion system lipoprotein TssJ [K11906]
  tssM (FO014_19360): type VI secretion system membrane subunit TssM [K11891]
  FO014_19365: DotU family type VI secretion system protein [K11892]
  FO014_01585: AAA family ATPase [K11907]
  tssH (FO014_19275): type VI secretion system ATPase TssH [K11907]
